Non-homologous end-joining - Burkholderia dolosa
KEGG pathway bdl03450
Organism: Burkholderia dolosa (Prokaryotes > Bacteria > Betaproteobacteria > Burkholderia)
Projected from a reference pathway through KEGG orthologs, so not all of it need apply to this organism.
Class: Genetic Information Processing > Replication and repair

Nonhomologous end joining (NHEJ) eliminates DNA double-strand breaks (DSBs) by direct ligation. NHEJ involves binding of the KU heterodimer to double-stranded DNA ends, recruitment of DNA-PKcs (MRX complex in yeast), processing of ends, and recruitment of the DNA ligase IV (LIG4)-XRCC4 complex, which brings about ligation. A recent study shows that bacteria accomplish NHEJ using just two proteins (Ku and DNA ligase), whereas eukaryotes require many factors. NHEJ repairs DSBs at all stages of the cell cycle, bringing about the ligation of two DNA DSBs without the need for sequence homology, and so is error-prone.

Genes:
* AK34_5178: Ku protein [K10979]
* ligD (AK34_5177): DNA ligase D [K01971; EC 6.5.1.1]
